Organism: Mus musculus (translated from human by orthology)
Evidence: text mining, prediction, high-throughput screens or automatic expansion of pathway diagrams; not curated as such by hand

Text-mined or predicted regulation:
- Transcription factors without a cited paper, each regulates transcription of [this gene product]: Ctcf, Egr1, Runx1 [PAZAR, DoRothEA confidence D]

Target: Spaca3
Identifier: Q9D9X8
Protein name: Sperm acrosome membrane-associated protein 3